Organism: Roseisalinus antarcticus. Proteins placed by automatic annotation (unreviewed entries).

Member: magnesium chelatase (EC 6.6.1.1). Genes: bchI (ROA7023_01080, A0A1Y5S4I2)
  protoporphyrin IX + Mg(2+) + ATP + H2O = Mg-protoporphyrin IX + ADP + phosphate + 3 H(+) [RHEA:13961]
Member: chlorophyllide a reductase (EC 1.3.7.15). Genes: chlB (ROA7023_01092, A0A1Y5S532)
  3-deacetyl-3-vinylbacteriochlorophyllide a + 2 oxidized [2Fe-2S]-[ferredoxin] + ADP + phosphate = chlorophyllide a + 2 reduced [2Fe-2S]-[ferredoxin] + ATP + H2O + H(+) [RHEA:37051]
  bacteriochlorophyllide a + 2 oxidized [2Fe-2S]-[ferredoxin] + ADP + phosphate = 3-acetyl-3-devinylchlorophyllide a + 2 reduced [2Fe-2S]-[ferredoxin] + ATP + H2O + H(+) [RHEA:48944]
  3-deacetyl-3-(1-hydroxyethyl)bacteriochlorophyllide a + 2 oxidized [2Fe-2S]-[ferredoxin] + ADP + phosphate = 3-devinyl-3-(1-hydroxyethyl)chlorophyllide a + 2 reduced [2Fe-2S]-[ferredoxin] + ATP + H2O + H(+) [RHEA:48948]
Other members. Genes: ROA7023_01091 (A0A1Y5S2Y7)

Pathway: bacteriochlorophyll biosynthesis (porphyrin-containing compound metabolism) in Roseisalinus antarcticus.
